A KEGG organism pathway
Organism: Arachis hypogaea (peanut) (Eukaryotes > Plants > Eudicots > Pea family)
Projected from a reference pathway through KEGG orthologs, so not all of it need apply to this organism.

Interactions and regulation (reference wiring, genes placed by orthology):
  Key: -> activation, -| inhibition, => induced expression, =| repressed expression, --- binding, -+- dissociation, ..> indirect effect, -/- lost interaction, ... state change.
  112748116 [iscS]/112800452 [iscS] -> 112703388 [TST]/112771170 [TST]
  112703388 [TST]/112771170 [TST] -> 112701925 [MOCS3]/112764540 [MOCS3]
  112748116 [iscS]/112800452 [iscS] -> 112701925 [MOCS3]/112764540 [MOCS3]
  112728383 [URM1]/112754547 [URM1] -> 112701925 [MOCS3]/112764540 [MOCS3]
  112707764 [MOCS2B]/112772366 [MOCS2B] --- 112701925 [MOCS3]/112764540 [MOCS3]; 112747756 [MOCS2A]

Genes:
  112703388: thiosulfate/3-mercaptopyruvate sulfurtransferase 2 isoform X1 [K01011; EC 2.8.1.1, 2.8.1.2]
  112771170: thiosulfate/3-mercaptopyruvate sulfurtransferase 2 isoform X1 [K01011; EC 2.8.1.1, 2.8.1.2]
  112707764: molybdopterin synthase catalytic subunit [K03635; EC 2.8.1.12]
  112772366: molybdopterin synthase catalytic subunit [K03635; EC 2.8.1.12]
  112712256: cyclic pyranopterin monophosphate synthase, mitochondrial isoform X1 [K03637; EC 4.6.1.17]
  112777453: cyclic pyranopterin monophosphate synthase, mitochondrial isoform X1 [K03637; EC 4.6.1.17]
  112742428: GTP 3',8-cyclase, mitochondrial [K03639; EC 4.1.99.22]
  112770839: GTP 3',8-cyclase, mitochondrial isoform X1 [K03639; EC 4.1.99.22]
  112801624: GTP 3',8-cyclase, mitochondrial isoform X1 [K03639; EC 4.1.99.22]
  112748116: cysteine desulfurase, mitochondrial-like [K04487; EC 2.8.1.7]
  112800452: cysteine desulfurase, mitochondrial-like [K04487; EC 2.8.1.7]
  112701925: adenylyltransferase and sulfurtransferase MOCS3 [K11996; EC 2.7.7.80, 2.8.1.11]
  112764540: adenylyltransferase and sulfurtransferase MOCS3 [K11996; EC 2.7.7.80, 2.8.1.11]
  112728383: ubiquitin-related modifier 1 homolog 2 [K12161]
  112754547: ubiquitin-related modifier 1 homolog 2 [K12161]
  112696024: cytoplasmic tRNA 2-thiolation protein 2 [K14169]
  112747756: molybdopterin synthase sulfur carrier subunit [K21232]

The pathway described above: Sulfur relay system - Arachis hypogaea (peanut)
KEGG pathway ahf04122
Class: Genetic Information Processing > Folding, sorting and degradation
